Tyrosine, Tryptophan, and Phenylalanine Metabolism in Methylobacterium aquaticum MA 22A
Subsystem of EMBL GEMs Methylobacterium aquaticum MA 22A, a genome-scale metabolic model of Methylobacterium aquaticum MA 22A. It holds 20 reactions and 30 genes.
The model file names no subsystems; reactions are grouped by the subsystem or pathway that their identifiers have in BiGG, VMH, KEGG or MetaCyc, so a group may be only a fragment of its pathway.

1. 3-deoxy-D-arabino-heptulosonate 7-phosphate synthetase, EC 2.5.1.54
   D-Erythrose 4-phosphate + H2O + Phosphoenolpyruvate -> 2-Dehydro-3-deoxy-D-arabino-heptonate 7-phosphate + Phosphate  (cytosol)
   Genes: WP_060845748.1

2. 3-dehydroquinate synthase, EC 4.2.3.4
   2-Dehydro-3-deoxy-D-arabino-heptonate 7-phosphate -> 3-Dehydroquinate + Phosphate  (cytosol)
   Genes: WP_082742732.1

3. 3-dehydroquinate dehydratase, irreversible, EC 4.2.1.10
   3-Dehydroquinate -> 3-Dehydroshikimate + H2O  (cytosol)
   Genes: WP_060846036.1 or WP_060847637.1

4. Shikimate dehydrogenase, EC 1.1.1.282
   3-Dehydroshikimate + H+ + NADPH <-> NADP+ + Shikimate  (cytosol)
   Genes: WP_060845276.1 or WP_060846673.1 or WP_060847941.1

5. Shikimate kinase, EC 2.7.1.71
   ATP + Shikimate -> ADP + H+ + Shikimate 5-phosphate  (cytosol)
   Genes: WP_060846299.1 or WP_082742408.1

6. 3-phosphoshikimate 1-carboxyvinyltransferase, EC 2.5.1.19
   Phosphoenolpyruvate + Shikimate 5-phosphate <-> 5-O-(1-Carboxyvinyl)-3-phosphoshikimate + Phosphate  (cytosol)
   Genes: WP_060847950.1

7. Chorismate synthase, EC 4.2.3.5
   5-O-(1-Carboxyvinyl)-3-phosphoshikimate -> Chorismate + Phosphate  (cytosol)
   Genes: WP_060847416.1

8. Anthranilate synthase, EC 4.1.3.27
   Chorismate + L-Glutamine -> Anthranilate + L-Glutamate + H+ + Pyruvate  (cytosol)
   Genes: WP_060847815.1 or WP_060849494.1 or (WP_060845540.1 and WP_060849494.1)

9. Anthranilate phosphoribosyltransferase, EC 2.4.2.18
   Anthranilate + 5-Phospho-alpha-D-ribose 1-diphosphate -> Diphosphate + N-(5-Phospho-D-ribosyl)anthranilate  (cytosol)
   Genes: WP_060848081.1 or WP_060849494.1

10. Phosphoribosylanthranilate isomerase (irreversible), EC 5.3.1.24
   N-(5-Phospho-D-ribosyl)anthranilate -> 1-(2-Carboxyphenylamino)-1-deoxy-D-ribulose 5-phosphate  (cytosol)
   Genes: WP_082742399.1

11. Indole-3-glycerol-phosphate synthase, EC 4.1.1.48
   1-(2-Carboxyphenylamino)-1-deoxy-D-ribulose 5-phosphate + H+ -> C'-(3-Indolyl)-glycerol 3-phosphate + CO2 + H2O  (cytosol)
   Genes: WP_060848082.1

12. Tryptophan synthase (indoleglycerol phosphate), EC 4.2.1.20
   C'-(3-Indolyl)-glycerol 3-phosphate + L-Serine -> Glyceraldehyde 3-phosphate + H2O + L-Tryptophan  (cytosol)
   Genes: WP_060845989.1 and WP_060848763.1

13. Tryptophan synthase (indoleglycerol phosphate), EC 4.2.1.20
   C'-(3-Indolyl)-glycerol 3-phosphate -> Glyceraldehyde 3-phosphate + Indole  (cytosol)
   Genes: WP_060848763.1

14. Tryptophan synthase (indole), EC 4.2.1.20
   Indole + L-Serine -> H2O + L-Tryptophan  (cytosol)
   Genes: WP_060845989.1

15. Phenylalanine transaminase, EC 2.6.1.9
   2-Oxoglutarate + L-Phenylalanine <-> L-Glutamate + Phenylpyruvate  (cytosol)
   Genes: WP_060845696.1 or WP_060846346.1 or WP_060846798.1 or WP_060848282.1 or WP_060849664.1 or WP_060849725.1 or WP_060849956.1 or WP_060849982.1

16. Tyrosine transaminase, EC 2.6.1.1, 2.6.1.5, 2.6.1.57
   2-Oxoglutarate + L-Tyrosine <-> 3-(4-Hydroxyphenyl)pyruvate + L-Glutamate  (cytosol)
   Genes: WP_060845696.1 or WP_060846346.1 or WP_060846798.1 or WP_060849725.1 or WP_060849956.1

17. Chorismate mutase, EC 5.4.99.5
   Chorismate -> Prephenate  (cytosol)

18. Prephenate dehydrogenase, EC 1.3.1.12
   NAD+ + Prephenate -> 3-(4-Hydroxyphenyl)pyruvate + CO2 + NADH  (cytosol)
   Genes: WP_060846548.1 or WP_060847950.1 or WP_060849955.1

19. Prephenate dehydratase, EC 4.2.1.91
   H+ + Prephenate -> CO2 + H2O + Phenylpyruvate  (cytosol)
   Genes: WP_060847919.1

20. Indole 3 pyruvate decarboxylase, EC 4.1.1.74
   H+ + Indolepyruvate <-> CO2 + Indole 3 acetaldehyde  (cytosol)

Genes: WP_060848081.1, WP_060849494.1, WP_060847815.1, WP_060845540.1, WP_060847416.1, WP_060845748.1, WP_082742732.1, WP_060846036.1, WP_060847637.1, WP_060848082.1, WP_060845696.1, WP_060846346.1, WP_060846798.1, WP_060848282.1, WP_060849664.1, WP_060849725.1, WP_060849956.1, WP_060849982.1, WP_060846548.1, WP_060847950.1, WP_060849955.1, WP_060847919.1, WP_082742399.1, WP_060845276.1, WP_060846673.1, WP_060847941.1, WP_060846299.1, WP_082742408.1, WP_060845989.1, WP_060848763.1